Organism: Strongyloides ratti. Proteins placed by automatic annotation (unreviewed entries).

Member: deoxyhypusine monooxygenase (EC 1.14.99.29). Genes: SRAE_2000082800 (A0A090LDE8)
  [eIF5A protein]-deoxyhypusine + AH2 + O2 = [eIF5A protein]-hypusine + A + H2O [RHEA:14101]

Pathway: eIF5A hypusination (protein modification) in Strongyloides ratti.
